Protein lipoylation via endogenous pathway in Chryseobacterium phosphatilyticum

Class: Protein modification. Proteins placed by automatic annotation (unreviewed entries).

Sub-pathway: protein N(6)-(lipoyl)lysine from octanoyl-[acyl-carrier-protein]
Step 1 of 2: lipoyl(octanoyl) transferase (EC 2.3.1.181). Genes: lipB (C1631_014165, A0A316XA85)
  octanoyl-[ACP] + L-lysyl-[protein] = N(6)-octanoyl-L-lysyl-[protein] + holo-[ACP] + H(+) [RHEA:17665]
Step 2 of 2: lipoyl synthase (EC 2.8.1.8). Genes: lipA (C1631_012680, A0A316X9G9)
  [[Fe-S] cluster scaffold protein carrying a second [4Fe-4S](2+) cluster] + N(6)-octanoyl-L-lysyl-[protein] + 2 oxidized [2Fe-2S]-[ferredoxin] + 2 S-adenosyl-L-methionine + 4 H(+) = [[Fe-S] cluster scaffold protein] + N(6)-[(R)-dihydrolipoyl]-L-lysyl-[protein] + 4 Fe(3+) + 2 hydrogen sulfide + 2 5'-deoxyadenosine + 2 L-methionine + 2 reduced [2Fe-2S]-[ferredoxin] [RHEA:16585]
